Glycine biosynthesis in Niabella drilacis

Class: Amino-acid biosynthesis. Proteins placed by automatic annotation (unreviewed entries).

Sub-pathway: glycine from L-serine
Step 1 of 1: glycine hydroxymethyltransferase (EC 2.1.2.1). Genes: glyA (SAMN04487894_10630, A0A1G6RZW3)
  (6R)-5,10-methylene-5,6,7,8-tetrahydrofolate + glycine + H2O = (6S)-5,6,7,8-tetrahydrofolate + L-serine [RHEA:15481]
